GMP biosynthesis in Campylobacter upsaliensis

Class: Purine metabolism. Proteins placed by automatic annotation (unreviewed entries).

Sub-pathway: GMP from XMP (L-Gln route)
Step 1 of 1: GMP synthase (glutamine-hydrolyzing) (EC 6.3.5.2). Genes: guaA (CT510_00300, A0A7U8B1L5)
  XMP + L-glutamine + ATP + H2O = GMP + L-glutamate + AMP + diphosphate + 2 H(+) [RHEA:11680]
